Tetrahydrofolate interconversion in Aquila chrysaetos chrysaetos

Class: One-carbon metabolism. Proteins placed by automatic annotation (unreviewed entries).

Member: glycine hydroxymethyltransferase (EC 2.1.2.1). Genes: SHMT1 (A0A663FAF4), SHMT2 (A0A663FF68)
  (6R)-5,10-methylene-5,6,7,8-tetrahydrofolate + glycine + H2O = (6S)-5,6,7,8-tetrahydrofolate + L-serine [RHEA:15481]
Member: methylenetetrahydrofolate reductase (NADPH) (EC 1.5.1.53); methylenetetrahydrofolate reductase [NAD(P)H] (EC 1.5.1.20). Genes: MTHFR (A0A663F8I3)
  (6S)-5-methyl-5,6,7,8-tetrahydrofolate + NADP(+) = (6R)-5,10-methylene-5,6,7,8-tetrahydrofolate + NADPH + H(+) [RHEA:19817]
Member: formate--tetrahydrofolate ligase (EC 6.3.4.3). Genes: MTHFD1L (A0A663E8C2)
  (6S)-5,6,7,8-tetrahydrofolate + formate + ATP = (6R)-10-formyltetrahydrofolate + ADP + phosphate [RHEA:20221]
Member: methenyltetrahydrofolate cyclohydrolase (EC 3.5.4.9); formate--tetrahydrofolate ligase (EC 6.3.4.3). Genes: MTHFD1 (A0A663F7P0)
  (6R)-5,10-methenyltetrahydrofolate + H2O = (6R)-10-formyltetrahydrofolate + H(+) [RHEA:23700]
  (6S)-5,6,7,8-tetrahydrofolate + formate + ATP = (6R)-10-formyltetrahydrofolate + ADP + phosphate [RHEA:20221]
